A KEGG organism pathway
Organism: Candidatus Uabimicrobium amorphum (Prokaryotes > Bacteria > Planctomycetota > Uabimicrobium)
Derived from the reference map by orthology, which does not show that the pathway is active here.

## Reaction sequence 1
(1) L-2-Aminoadipate => LysW-gamma-L-alpha-aminoadipate. L-2-Aminoadipate + alpha-Aminoadipate carrier protein LysW + ATP <=> LysW-gamma-L-alpha-aminoadipate + ADP + Orthophosphate (R09775, EC 6.3.2.43). Catalysed by [lysine-biosynthesis-protein LysW]---L-2-aminoadipate ligase: UABAM_02298.
(2) LysW-gamma-L-alpha-aminoadipate => LysW-gamma-L-alpha-aminoadipyl 6-phosphate. LysW-gamma-L-alpha-aminoadipate + ATP <=> LysW-gamma-L-alpha-aminoadipyl 6-phosphate + ADP (R09776, EC 2.7.2.17). Catalysed by [amino group carrier protein]-L-2-aminoadipate/L-glutamate 6-kinase: UABAM_02296.
(3) LysW-gamma-L-alpha-aminoadipyl 6-phosphate => LysW-gamma-L-alpha-aminoadipate 6-semialdehyde. LysW-gamma-L-alpha-aminoadipyl 6-phosphate + NADPH + H+ <=> LysW-gamma-L-alpha-aminoadipate 6-semialdehyde + NADP+ + Orthophosphate (R09777, EC 1.2.1.103). Catalysed by [amino group carrier protein]-6-phospho-L-2-aminoadipate/5-phospho-L-glutamate reductase: UABAM_02297.
(4) LysW-gamma-L-alpha-aminoadipate 6-semialdehyde => LysW-gamma-L-lysine. LysW-gamma-L-alpha-aminoadipate 6-semialdehyde + L-Glutamate <=> LysW-gamma-L-lysine + 2-Oxoglutarate (R09778, EC 2.6.1.118). Catalysed by [amino-group carrier protein]-gamma-(L-lysyl/L-ornithyl)-L-glutamate aminotransferase: UABAM_02295.
(5) LysW-gamma-L-lysine => L-Lysine. LysW-gamma-L-lysine + H2O <=> L-Lysine + alpha-Aminoadipate carrier protein LysW (R09779, EC 3.5.1.130). Catalysed by [amino group carrier protein]-lysine/ornithine hydrolase: UABAM_02293.

## Further reactions
- L-Aspartate 4-semialdehyde => (2S,4S)-4-Hydroxy-2,3,4,5-tetrahydrodipicolinate. L-Aspartate 4-semialdehyde + Pyruvate <=> (2S,4S)-4-Hydroxy-2,3,4,5-tetrahydrodipicolinate + H2O (R10147, EC 4.3.3.7). Catalysed by 4-hydroxy-tetrahydrodipicolinate synthase: UABAM_05978.
- meso-2,6-Diaminoheptanedioate => L-Lysine. meso-2,6-Diaminoheptanedioate <=> L-Lysine + CO2 (R00451, EC 4.1.1.20). Catalysed by diaminopimelate decarboxylase: UABAM_04819.

## Other genes on the map
- UABAM_02299: lysine biosynthesis protein LysW [K05826]

This pathway is Lysine biosynthesis - Candidatus Uabimicrobium amorphum.
KEGG pathway uam00300
Class: Metabolism > Amino acid metabolism

## Modules complete in this genome
- Lysine biosynthesis, mediated by LysW, 2-aminoadipate => lysine (M00031)
